Pyruvate metabolism - Alysiella filiformis
KEGG pathway aff00620
Organism: Alysiella filiformis (Prokaryotes > Bacteria > Betaproteobacteria > Alysiella)
The steps and any description are KEGG's general ones. This genome's genes are matched to them by orthology.
Class: Metabolism > Carbohydrate metabolism

## Pyruvate oxidation, pyruvate => acetyl-CoA (module M00307, complete in this genome)
(1) Pyruvate + Thiamin diphosphate => 2-(alpha-Hydroxyethyl)thiamine diphosphate. Pyruvate + Thiamin diphosphate <=> 2-(alpha-Hydroxyethyl)thiamine diphosphate + CO2 (R00014, EC 1.2.4.1). Catalysed by pyruvate dehydrogenase E1 component: aceE (H3L97_08270).
(2) 2-(alpha-Hydroxyethyl)thiamine diphosphate + Enzyme N6-(lipoyl)lysine <=> [Dihydrolipoyllysine-residue acetyltransferase] S-acetyldihydrolipoyllysine + Thiamin diphosphate (R03270, EC 1.2.4.1). Catalysed by pyruvate dehydrogenase E1 component: aceE.
(3) [Dihydrolipoyllysine-residue acetyltransferase] S-acetyldihydrolipoyllysine <=> Acetyl-CoA + Enzyme N6-(dihydrolipoyl)lysine. Acetyl-CoA + Enzyme N6-(dihydrolipoyl)lysine <=> CoA + [Dihydrolipoyllysine-residue acetyltransferase] S-acetyldihydrolipoyllysine (R02569, EC 2.3.1.12). Catalysed by pyruvate dehydrogenase E2 component (dihydrolipoyllysine-residue acetyltransferase): aceF (H3L97_08250).
- Alternative to steps 1-3: Pyruvate => Acetyl-CoA. Pyruvate + CoA + NAD+ <=> Acetyl-CoA + CO2 + NADH + H+ (R00209, EC 1.2.1.104). Catalysed by pyruvate dehydrogenase E1 component: aceE; dihydrolipoyl dehydrogenase: lpdA (H3L97_01485), lpdA (H3L97_08110), H3L97_11210; pyruvate dehydrogenase E2 component (dihydrolipoyllysine-residue acetyltransferase): aceF.
(4) Enzyme N6-(dihydrolipoyl)lysine <=> Enzyme N6-(lipoyl)lysine. Enzyme N6-(dihydrolipoyl)lysine + NAD+ <=> Enzyme N6-(lipoyl)lysine + NADH + H+ (R07618, EC 1.8.1.4). Catalysed by dihydrolipoyl dehydrogenase: lpdA, H3L97_11210.

## Phosphate acetyltransferase-acetate kinase pathway, acetyl-CoA => acetate (module M00579, complete in this genome)
(1) Acetyl-CoA <=> Acetyl phosphate. Acetyl-CoA + Orthophosphate <=> CoA + Acetyl phosphate (R00230, EC 2.3.1.8). Catalysed by phosphate acetyltransferase: pta (H3L97_09075).
(2) Acetyl phosphate <=> Acetate. ATP + Acetate <=> ADP + Acetyl phosphate (R00315, EC 2.7.2.1). Catalysed by acetate kinase: H3L97_08245.

## C4-dicarboxylic acid cycle, NADP - malic enzyme type (module M00172, partly present)
(1) Phosphoenolpyruvate => Oxaloacetate. Orthophosphate + Oxaloacetate <=> H2O + Phosphoenolpyruvate + CO2 (R00345, EC 4.1.1.31). Catalysed by phosphoenolpyruvate carboxylase: ppc (H3L97_10080).
(2) Oxaloacetate <=> (S)-Malate. Reaction R00343. No gene is listed for this step.
(3) (S)-Malate <=> Pyruvate + CO2. (S)-Malate + NADP+ <=> Pyruvate + CO2 + NADPH + H+ (R00216, EC 1.1.1.40). Catalysed by malate dehydrogenase (oxaloacetate-decarboxylating)(NADP+): H3L97_06715.
(4) Pyruvate <=> Phosphoenolpyruvate. Reaction R00206. No gene is listed for this step.

## Further reactions
- Pyruvate <=> Phosphoenolpyruvate. ATP + Pyruvate + H2O <=> AMP + Phosphoenolpyruvate + Orthophosphate (R00199, EC 2.7.9.2). Catalysed by pyruvate, water dikinase: ppsA (H3L97_06170).
- Phosphoenolpyruvate => Pyruvate. ATP + Pyruvate <=> ADP + Phosphoenolpyruvate (R00200, EC 2.7.1.40). Catalysed by pyruvate kinase: pyk (H3L97_11120).
- Acetate <=> Acetyl-CoA. Succinyl-CoA + Acetate <=> Acetyl-CoA + Succinate (R10343, EC 2.8.3.18). Catalysed by succinyl-CoA:acetate CoA-transferase: H3L97_08585.
- Acetyl-CoA => Malonyl-CoA. ATP + Acetyl-CoA + HCO3- <=> ADP + Orthophosphate + Malonyl-CoA (R00742, EC 6.4.1.2). Catalysed by acetyl-CoA carboxylase, biotin carboxylase subunit: accC (H3L97_06385); acetyl-CoA carboxylase carboxyl transferase subunit alpha: H3L97_07980; acetyl-CoA carboxylase carboxyl transferase subunit beta: H3L97_07520; acetyl-CoA carboxylase biotin carboxyl carrier protein: H3L97_06400.
- Acetyl-CoA => alpha-Isopropylmalate. alpha-Isopropylmalate + CoA <=> Acetyl-CoA + 3-Methyl-2-oxobutanoic acid + H2O (R01213, EC 2.3.3.13). Catalysed by 2-isopropylmalate synthase: H3L97_09330.
- Pyruvate <=> (R)-Lactate. (R)-Lactate + Quinone <=> Pyruvate + Hydroquinone (R11591, EC 1.1.5.12). Catalysed by D-lactate dehydrogenase (quinone): dld (H3L97_06070).
- (R)-Lactate <=> Pyruvate. (R)-Lactate + NAD+ <=> Pyruvate + NADH + H+ (R00704, EC 1.1.1.28). Catalysed by D-lactate dehydrogenase (quinone): dld.
- Phosphoenolpyruvate => Pyruvate. Nucleoside triphosphate + Pyruvate <=> NDP + Phosphoenolpyruvate (R02320, EC 2.7.1.40). Catalysed by pyruvate kinase: pyk.
- (S)-Malate <=> Fumarate. (S)-Malate <=> Fumarate + H2O (R01082, EC 4.2.1.2). Catalysed by fumarate hydratase, class II: fumC (H3L97_02180).
- (S)-Malate <=> Oxaloacetate. (S)-Malate + FAD <=> Oxaloacetate + FADH2 (R01257, EC 1.1.5.4). Catalysed by malate dehydrogenase (quinone): mqo (H3L97_08015).
- (S)-Lactate <=> Pyruvate. (S)-Lactate + NAD+ <=> Pyruvate + NADH + H+ (R00703, EC 1.1.1.27). Catalysed by L-lactate dehydrogenase: H3L97_02395.
- Ethanol <=> Acetaldehyde. Ethanol + NADP+ <=> Acetaldehyde + NADPH + H+ (R00746, EC 1.1.1.2). Catalysed by alcohol dehydrogenase (NADP+): H3L97_04640.
- (R)-S-Lactoylglutathione => (R)-Lactate. (R)-S-Lactoylglutathione + H2O <=> Glutathione + (R)-Lactate (R01736, EC 3.1.2.6). Catalysed by hydroxyacylglutathione hydrolase: H3L97_04210.
- Methylglyoxal => Pyruvate. Methylglyoxal + NAD+ + H2O <=> Pyruvate + NADH + H+ (R00203, EC 1.2.1.22). Catalysed by lactaldehyde dehydrogenase / glycolaldehyde dehydrogenase: aldA (H3L97_05900).
- (S)-Lactaldehyde => (S)-Lactate. (S)-Lactaldehyde + NAD+ + H2O <=> (S)-Lactate + NADH + H+ (R01446, EC 1.2.1.22). Catalysed by lactaldehyde dehydrogenase / glycolaldehyde dehydrogenase: aldA.
- (R)-S-Lactoylglutathione <=> Methylglyoxal. (R)-S-Lactoylglutathione <=> Glutathione + Methylglyoxal (R02530, EC 4.4.1.5). Catalysed by lactoylglutathione lyase: gloA (H3L97_00565).

## Other genes on the map
- lldD (H3L97_02300): FMN-dependent L-lactate dehydrogenase LldD [K29125; EC 1.1.5.15]
- H3L97_07895: alpha-hydroxy-acid oxidizing protein [K29125; EC 1.1.5.15]

## Modules complete in this genome
- Phosphate acetyltransferase-acetate kinase pathway, acetyl-CoA => acetate (M00579)
- Pyruvate oxidation, pyruvate => acetyl-CoA (M00307)
